Organism: Vaccinium macrocarpon
Source: MapMan bin assignment (PLAZA 5.0)

Genes assigned to this bin (1):
- vmacro11153

MapMan bin: RNA biosynthesis > transcriptional regulation > Homeobox  transcription factor superfamily > transcription factor (PINTOX)
Identifier: 15.5.3.10
Parent bin: RNA biosynthesis > transcriptional regulation > Homeobox  transcription factor superfamily
